Inositol phosphate metabolism - Elizabethkingia miricola
KEGG pathway elb00562
Organism: Elizabethkingia miricola (Prokaryotes > Bacteria > Bacteroidota > Elizabethkingia)
Projected from a reference pathway through KEGG orthologs, so not all of it need apply to this organism.
Class: Metabolism > Carbohydrate metabolism

Reactions
  1-Phosphatidyl-D-myo-inositol => Inositol 1-phosphate. 1-Phosphatidyl-D-myo-inositol + H2O <=> Inositol 1-phosphate + 1,2-Diacyl-sn-glycerol (R03332, EC 3.1.4.3). Catalysed by phospholipase C: plcN (VO54_00215).
  Phytic acid => D-myo-Inositol 1,2,4,5,6-pentakisphosphate. Phytic acid + H2O <=> D-myo-Inositol 1,2,4,5,6-pentakisphosphate + Orthophosphate (R03371, EC 3.1.3.8). Catalysed by 3-phytase: phy (VO54_00999).
